Protein lipoylation via endogenous pathway in Caldithrix abyssi DSM 13497

Class: Protein modification. Proteins placed by automatic annotation (unreviewed entries).

Sub-pathway: protein N(6)-(lipoyl)lysine from octanoyl-[acyl-carrier-protein]
Step 2 of 2: lipoyl synthase (EC 2.8.1.8). Genes: lipA (Calab_0488, H1XRI0)
  [[Fe-S] cluster scaffold protein carrying a second [4Fe-4S](2+) cluster] + N(6)-octanoyl-L-lysyl-[protein] + 2 oxidized [2Fe-2S]-[ferredoxin] + 2 S-adenosyl-L-methionine + 4 H(+) = [[Fe-S] cluster scaffold protein] + N(6)-[(R)-dihydrolipoyl]-L-lysyl-[protein] + 4 Fe(3+) + 2 hydrogen sulfide + 2 5'-deoxyadenosine + 2 L-methionine + 2 reduced [2Fe-2S]-[ferredoxin] [RHEA:16585]
